L-histidine biosynthesis in Halomonas daqiaonensis

Class: Amino-acid biosynthesis. Proteins placed by automatic annotation (unreviewed entries).

Sub-pathway: L-histidine from 5-phospho-alpha-D-ribose 1-diphosphate
Step 1 of 9: ATP phosphoribosyltransferase (EC 2.4.2.17). Genes: hisG (SAMN04488129_10387, A0A1H7ID68)
  1-(5-phospho-beta-D-ribosyl)-ATP + diphosphate = 5-phospho-alpha-D-ribose 1-diphosphate + ATP [RHEA:18473]
Step 2 of 9: phosphoribosyl-ATP diphosphatase (EC 3.6.1.31). Genes: hisE (SAMN04488129_10944, A0A1H7PH87)
  1-(5-phospho-beta-D-ribosyl)-ATP + H2O = 1-(5-phospho-beta-D-ribosyl)-5'-AMP + diphosphate + H(+) [RHEA:22828]
Step 3 of 9: phosphoribosyl-AMP cyclohydrolase (EC 3.5.4.19); phosphoribosyl-ATP diphosphatase (EC 3.6.1.31). Genes: hisI (SAMN04488129_10190, A0A1H7FBX0)
  1-(5-phospho-beta-D-ribosyl)-5'-AMP + H2O = 1-(5-phospho-beta-D-ribosyl)-5-[(5-phospho-beta-D-ribosylamino)methylideneamino]imidazole-4-carboxamide [RHEA:20049]
  1-(5-phospho-beta-D-ribosyl)-ATP + H2O = 1-(5-phospho-beta-D-ribosyl)-5'-AMP + diphosphate + H(+) [RHEA:22828]
Step 4 of 9: 1-(5-phosphoribosyl)-5-[(5-phosphoribosylamino)methylideneamino]imidazole-4-carboxamide isomerase (EC 5.3.1.16). Genes: hisA (SAMN04488129_1125, A0A1H7R8J9)
  1-(5-phospho-beta-D-ribosyl)-5-[(5-phospho-beta-D-ribosylamino)methylideneamino]imidazole-4-carboxamide = 5-[(5-phospho-1-deoxy-D-ribulos-1-ylimino)methylamino]-1-(5-phospho-beta-D-ribosyl)imidazole-4-carboxamide [RHEA:15469]
Step 5 of 9: imidazole glycerol-phosphate synthase (EC 4.3.2.10). Genes: hisF (SAMN04488129_1124, A0A1H7R9W2)
  5-[(5-phospho-1-deoxy-D-ribulos-1-ylimino)methylamino]-1-(5-phospho-beta-D-ribosyl)imidazole-4-carboxamide + L-glutamine = D-erythro-1-(imidazol-4-yl)glycerol 3-phosphate + 5-amino-1-(5-phospho-beta-D-ribosyl)imidazole-4-carboxamide + L-glutamate + H(+) [RHEA:24793]
Step 5 of 9: imidazole glycerol-phosphate synthase (EC 4.3.2.10); glutaminase (EC 3.5.1.2). Genes: hisH (SAMN04488129_1126, A0A1H7R8L1)
  5-[(5-phospho-1-deoxy-D-ribulos-1-ylimino)methylamino]-1-(5-phospho-beta-D-ribosyl)imidazole-4-carboxamide + L-glutamine = D-erythro-1-(imidazol-4-yl)glycerol 3-phosphate + 5-amino-1-(5-phospho-beta-D-ribosyl)imidazole-4-carboxamide + L-glutamate + H(+) [RHEA:24793]
  L-glutamine + H2O = L-glutamate + NH4(+) [RHEA:15889]
Step 6 of 9: imidazoleglycerol-phosphate dehydratase (EC 4.2.1.19). Genes: hisB (SAMN04488129_1127, A0A1H7R8R8)
  D-erythro-1-(imidazol-4-yl)glycerol 3-phosphate = 3-(imidazol-4-yl)-2-oxopropyl phosphate + H2O [RHEA:11040]
Step 7 of 9: histidinol-phosphate transaminase (EC 2.6.1.9). Genes: hisC (SAMN04488129_1363, A0A1H7WN01)
  L-histidinol phosphate + 2-oxoglutarate = 3-(imidazol-4-yl)-2-oxopropyl phosphate + L-glutamate [RHEA:23744]
Step 9 of 9: histidinol dehydrogenase (EC 1.1.1.23). Genes: hisD (SAMN04488129_10388, A0A1H7IG37)
  L-histidinol + 2 NAD(+) + H2O = L-histidine + 2 NADH + 3 H(+) [RHEA:20641]

Not placed at a step:
Other members. Genes: hisZ (SAMN04488129_11951, A0A1H7U550)
